# Ubiquitin mediated proteolysis - Lycium barbarum (goji berry)
KEGG pathway lbb04120
Organism: Lycium barbarum (goji berry) (Eukaryotes > Plants > Eudicots > Nightshade family)
Genes are placed on KEGG's reference pathway by orthology. The organism may not use every step.
Class: Genetic Information Processing > Folding, sorting and degradation

Protein ubiquitination plays an important role in eukaryotic cellular processes. It mainly functions as a signal for 26S proteasome dependent protein degradation. The addition of ubiquitin to proteins being degraded is performed by a reaction cascade consisting of three enzymes, named E1 (ubiquitin activating enzyme), E2 (ubiquitin conjugating enzyme), and E3 (ubiquitin ligase). Each E3 has specificity to its substrate, or proteins to be targeted by ubiquitination. Many E3s are discovered in eukaryotes and they are classified into four types: HECT type, U-box type, single RING-finger type, and multi-subunit RING-finger type. Multi-subunit RING-finger E3s are exemplified by cullin-Rbx E3s and APC/C. They consist of a RING-finger-containing subunit (RBX1 or RBX2) that functions to bind E2s, a scaffold-like cullin molecule, adaptor proteins, and a target recognizing subunit that binds substrates.

Genes:
- 132628329: LOW QUALITY PROTEIN: uncharacterized protein LOC132628329 [K08770]
- 132630048: polyubiquitin-like [K08770]
- 132614769: polyubiquitin [K08770]
- 132615082: polyubiquitin [K08770]
- 132615660: LOW QUALITY PROTEIN: polyubiquitin-like [K08770]
- 132607110: polyubiquitin-like [K08770]
- 132632139: ubiquitin-ribosomal protein eL40 fusion protein [K02927]
- 132634712: ubiquitin-ribosomal protein eL40 fusion protein [K02927]
- 132639804: ubiquitin-ribosomal protein eL40 fusion protein isoform X1 [K02927]
- 132609958: ubiquitin-ribosomal protein eL40 fusion protein [K02927]
- 132645395: ubiquitin-ribosomal protein eL40 fusion protein [K02927]
- 132604472: ubiquitin-ribosomal protein eS31 fusion protein-like [K02977]
- 132604476: ubiquitin-ribosomal protein eS31 fusion protein-like [K02977]
- 132605541: ubiquitin-ribosomal protein eS31 fusion protein-like [K02977]
- 132644904: ubiquitin-ribosomal protein eS31 fusion protein [K02977]
- 132630911: ubiquitin-activating enzyme E1 1-like [K03178; EC 6.2.1.45]
- 132605789: ubiquitin-activating enzyme E1 1-like isoform X1 [K03178; EC 6.2.1.45]
- 132632460: SUMO-activating enzyme subunit 1B-1-like isoform X1 [K10684; EC 6.2.1.45]
- 132601947: SUMO-activating enzyme subunit 1B-1-like [K10684; EC 6.2.1.45]
- 132599200: SUMO-activating enzyme subunit 2 [K10685; EC 6.2.1.45]
- 132644977: NEDD8-activating enzyme E1 catalytic subunit isoform X1 [K10686; EC 6.2.1.64]
- 132632666: ubiquitin-conjugating enzyme E2 2-like [K10573; EC 2.3.2.23]
- 132600798: ubiquitin-conjugating enzyme E2 2 [K10573; EC 2.3.2.23]
- 132621219: ubiquitin-conjugating enzyme E2 2-like [K10573; EC 2.3.2.23]
- 132623275: ubiquitin-conjugating enzyme E2 2-like [K10573; EC 2.3.2.23]
- 132643623: ubiquitin-conjugating enzyme E2 19 isoform X1 [K06688; EC 2.3.2.23]
- 132632474: ubiquitin-conjugating enzyme E2 28-like [K06689; EC 2.3.2.23]
- 132616760: ubiquitin-conjugating enzyme E2 28 [K06689; EC 2.3.2.23]
- 132634821: SUMO-conjugating enzyme UBC9-like [K06689; EC 2.3.2.23]
- 132602765: receptor like protein 23-like [K06689; EC 2.3.2.23]
- 132603814: ubiquitin-conjugating enzyme E2-17 kDa-like [K06689; EC 2.3.2.23]
- 132603815: ubiquitin-conjugating enzyme E2-17 kDa-like [K06689; EC 2.3.2.23]
- 132645487: SUMO-conjugating enzyme UBC9-like [K06689; EC 2.3.2.23]
- 132605768: ubiquitin-conjugating enzyme E2-17 kDa [K06689; EC 2.3.2.23]
- 132606656: ubiquitin-conjugating enzyme E2-17 kDa-like [K06689; EC 2.3.2.23]
- 132620421: ubiquitin-conjugating enzyme E2 10-like [K06689; EC 2.3.2.23]
- 132621097: ubiquitin-conjugating enzyme E2 10-like [K06689; EC 2.3.2.23]
- 132640667: ubiquitin-conjugating enzyme E2 10-like [K06689; EC 2.3.2.23]
- 132626060: constitutive photomorphogenesis protein 10 isoform X1 [K20217; EC 2.3.2.23]
- 132629842: ubiquitin-conjugating enzyme E2 7-like [K10575; EC 2.3.2.23]
- 132613744: ubiquitin-conjugating enzyme E2 7-like [K10575; EC 2.3.2.23]
- 132640189: ubiquitin-conjugating enzyme E2 7 [K10575; EC 2.3.2.23]
- 132645561: ubiquitin-conjugating enzyme E2-23 kDa-like [K10576; EC 2.3.2.23]
- 132632827: ubiquitin-conjugating enzyme E2-23 kDa-like [K10576; EC 2.3.2.23]
- 132600657: ubiquitin-conjugating enzyme E2-23 kDa-like [K10576; EC 2.3.2.23]
- 132634884: ubiquitin-conjugating enzyme E2 5 isoform X1 [K10576; EC 2.3.2.23]
- 132632019: SUMO-conjugating enzyme UBC9 [K10577]
- 132632634: SUMO-conjugating enzyme SCE1-like [K10577]
- 132617189: SUMO-conjugating enzyme SCE1-like [K10577]
- 132604084: SUMO-conjugating enzyme SCE1-like [K10577]
- 132604085: SUMO-conjugating enzyme SCE1-like [K10577]
- 132621726: SUMO-conjugating enzyme SCE1-like [K10577]
- 132627834: SUMO-conjugating enzyme SCE1 [K10577]
- 132609922: ubiquitin-conjugating enzyme E2 10 [K10577]
- 132604501: ubiquitin-conjugating enzyme E2 32 isoform X1 [K10578; EC 2.3.2.23]
- 132633560: ubiquitin-conjugating enzyme E2 34-like isoform X1 [K04554; EC 2.3.2.23]
- 132645203: ubiquitin-conjugating enzyme E2 34-like [K04554; EC 2.3.2.23]
- 132602500: ubiquitin-conjugating enzyme E2 27 [K04649; EC 2.3.2.23]
- 132604120: NEDD8-conjugating enzyme Ubc12-like [K10579; EC 2.3.2.34]
- 132621758: probable NEDD8-conjugating enzyme Ubc12-like [K10579; EC 2.3.2.34]
- 132604951: NEDD8-conjugating enzyme Ubc12-like [K10579; EC 2.3.2.34]
- 132604953: NEDD8-conjugating enzyme Ubc12-like [K10579; EC 2.3.2.34]
- 132627970: NEDD8-conjugating enzyme Ubc12 [K10579; EC 2.3.2.34]
- 132629042: ubiquitin-conjugating enzyme E2 36 [K10580; EC 2.3.2.23]
- 132616731: ubiquitin-conjugating enzyme E2 36 [K10580; EC 2.3.2.23]
- 132628806: probable ubiquitin-conjugating enzyme E2 26 [K10581; EC 2.3.2.24]
- 132599340: probable ubiquitin-conjugating enzyme E2 23 [K10581; EC 2.3.2.24]
- 132616651: putative ubiquitin-conjugating enzyme E2 38 [K10581; EC 2.3.2.24]
- 132621261: probable ubiquitin-conjugating enzyme E2 24 [K10581; EC 2.3.2.24]
- 132636477: uncharacterized protein LOC132636477 isoform X1 [K10581; EC 2.3.2.24]
- 132604489: putative ubiquitin-conjugating enzyme E2 38 [K10581; EC 2.3.2.24]
- 132607308: ubiquitin-conjugating enzyme E2 22 [K10583; EC 2.3.2.23]
- 132622766: probable ubiquitin-conjugating enzyme E2 18 [K10688; EC 2.3.2.23, 2.3.2.25]
- 132628064: probable ubiquitin-conjugating enzyme E2 18 [K10688; EC 2.3.2.23, 2.3.2.25]
- 132629761: LOW QUALITY PROTEIN: E3 ubiquitin-protein ligase UPL7-like [K10588; EC 2.3.2.26]
- 132629938: E3 ubiquitin-protein ligase UPL7-like [K10588; EC 2.3.2.26]
- 132629951: E3 ubiquitin-protein ligase UPL7-like isoform X1 [K10588; EC 2.3.2.26]
- 132626692: E3 ubiquitin-protein ligase UPL6 isoform X1 [K10589; EC 2.3.2.26]
- 132630104: E3 ubiquitin-protein ligase UPL4 [K10590; EC 2.3.2.26]
- 132599324: E3 ubiquitin-protein ligase UPL3-like [K10590; EC 2.3.2.26]
- 132606635: E3 ubiquitin-protein ligase UPL3-like [K10590; EC 2.3.2.26]
- 132616848: E3 ubiquitin-protein ligase UPL1-like [K10592; EC 2.3.2.26]
- 132627653: E3 ubiquitin-protein ligase UPL2-like [K10592; EC 2.3.2.26]
- 132623930: probable ubiquitin conjugation factor E4 [K10597; EC 2.3.2.27]
- 132610572: E3 ubiquitin-protein ligase CHIP [K09561; EC 2.3.2.27]
- 132606967: E3 ubiquitin-protein ligase CHIP-like [K09561; EC 2.3.2.27]
- 132622067: peptidyl-prolyl cis-trans isomerase CYP65 [K10598; EC 5.2.1.8]
- 132604335: pre-mRNA-processing factor 19 homolog 1-like isoform X1 [K10599; EC 2.3.2.27]
- 132609225: pre-mRNA-processing factor 19-like [K10599; EC 2.3.2.27]
- 132632085: E3 ubiquitin-protein ligase SINAT3-like isoform X1 [K04506; EC 2.3.2.27]
- 132616740: putative E3 ubiquitin-protein ligase SINA-like 6 [K04506; EC 2.3.2.27]
- 132604611: E3 ubiquitin-protein ligase SINAT2-like [K04506; EC 2.3.2.27]
- 132622729: E3 ubiquitin-protein ligase DIS1-like [K04506; EC 2.3.2.27]
- 132639652: E3 ubiquitin-protein ligase SINAT3-like [K04506; EC 2.3.2.27]
- 132640696: E3 ubiquitin-protein ligase SINAT3-like [K04506; EC 2.3.2.27]
- 132607373: E3 ubiquitin-protein ligase SINAT2-like isoform X1 [K04506; EC 2.3.2.27]
- 132626025: E3 ubiquitin-protein ligase SINAT2-like [K04506; EC 2.3.2.27]
- 132645431: E3 ubiquitin-protein ligase SINAT5 isoform X1 [K04506; EC 2.3.2.27]
- 132613854: E3 ubiquitin-protein ligase COP1-like isoform X1 [K10143; EC 2.3.2.27]
- 132613860: WD repeat-containing protein RUP2 [K10143; EC 2.3.2.27]
- 132636661: E3 ubiquitin-protein ligase COP1-like isoform X1 [K10143; EC 2.3.2.27]
- 132629980: E3 ubiquitin-protein ligase RZFP34-like isoform X1 [K10144; EC 2.3.2.27]
- 132635689: probable E3 ubiquitin-protein ligase RZFP34 [K10144; EC 2.3.2.27]
- 132607133: E3 ubiquitin-protein ligase RZFP34-like isoform X1 [K10144; EC 2.3.2.27]
- 132607134: E3 ubiquitin-protein ligase RZFP34-like isoform X1 [K10144; EC 2.3.2.27]
- 132641963: E3 ubiquitin-protein ligase MIEL1 [K10144; EC 2.3.2.27]
- 132608435: E3 ubiquitin-protein ligase MIEL1 [K10144; EC 2.3.2.27]
- 132626827: E3 ubiquitin-protein ligase MIEL1-like isoform X1 [K10144; EC 2.3.2.27]
- 132609914: E4 SUMO-protein ligase PIAL2 isoform X1 [K04706; EC 2.3.2.-]
- 132632234: ERAD-associated E3 ubiquitin-protein ligase HRD1B-like [K10601; EC 2.3.2.27]
- 132618760: uncharacterized protein LOC132618760 [K10606; EC 2.3.2.27]
- 132633526: RING-box protein 1a-like [K03868; EC 2.3.2.32]
- 132636921: RING-box protein 1a-like [K03868; EC 2.3.2.32]
- 132645335: RING-box protein 1a [K03868; EC 2.3.2.32]
- 132604915: cullin-1-like [K03347]
- 132608452: cullin-1-like [K03347]
- 132626821: cullin-1 [K03347]
- 132611496: SKP1-like protein 1A [K03094]
- 132611829: SKP1-like protein 14 [K03094]
- 132613189: SKP1-like protein 14 [K03094]
- 132631495: SKP1-like protein 11 [K03094]
- 132614647: SKP1-like protein 11 [K03094]
- 132615255: SKP1-like protein 11 [K03094]
- 132615343: SKP1-like protein 1 [K03094]
- 132599336: SKP1-like protein 1A [K03094]
- 132599337: SKP1-like protein 1A [K03094]
- 132634317: SKP1-like protein 11 [K03094]
- 132637692: SKP1-like protein 11 [K03094]
- 132637693: SKP1-like protein 1 [K03094]
- 132638534: SKP1-like protein 14 [K03094]
- 132604515: SKP1-like protein 1 [K03094]
- 132622366: SKP1-like protein 1B [K03094]
- 132622780: SKP1-like protein 1B [K03094]
- 132622877: SKP1-like protein 1B [K03094]
- 132623520: SKP1-like protein 11 [K03094]
- 132606646: SKP1-like protein 1A [K03094]
- 132606648: SKP1-like protein 1A [K03094]
- 132627211: F-box protein SKP2A-like [K03875]
- 132605854: uncharacterized protein LOC132605854 [K03872]
- 132640026: uncharacterized protein LOC132640026 isoform X1 [K03873]
- 132623289: cullin-3A-like [K03869]
- 132626094: cullin-3A-like [K03869]
- 132626097: cullin-3A-like isoform X1 [K03869]
- 132621551: cullin-4-like [K10609]
- 132640306: cullin-4-like isoform X1 [K10609]
- 132631575: DNA damage-binding protein 1 isoform X1 [K10610]
- 132631605: protein DAMAGED DNA-BINDING 2 isoform X1 [K10140]
- 132604063: WD repeat-containing protein ATCSA-1-like isoform X1 [K10570]
- 132626565: light-mediated development protein DET1 isoform X1 [K10571]
- 132598521: anaphase-promoting complex subunit 11-like [K03358]
- 132615929: anaphase-promoting complex subunit 11 [K03358]
- 132642074: anaphase-promoting complex subunit 2 [K03349]
- 132611169: cell division cycle 20.2, cofactor of APC complex-like [K03363]
- 132612366: cell division cycle 20.2, cofactor of APC complex-like [K03363]
- 132602815: cell division cycle 20.2, cofactor of APC complex-like [K03363]
- 132634994: B-type cell cycle switch protein ccs52A-like [K03364]
- 132603861: B-type cell cycle switch protein ccs52A-like [K03364]
- 132606178: B-type cell cycle switch protein ccs52B [K03364]
- 132609054: anaphase-promoting complex subunit 1 isoform X1 [K03348]
- 132645216: cell division cycle protein 27 homolog B [K03350]
- 132621550: anaphase-promoting complex subunit 4 [K03351]
- 132635757: anaphase-promoting complex subunit 5 [K03352]
- 132636413: anaphase-promoting complex subunit 6 isoform X1 [K03353]
- 132626837: anaphase-promoting complex subunit 7 isoform X1 [K03354]
- 132632720: anaphase-promoting complex subunit 8-like [K03355]
- 132623003: anaphase-promoting complex subunit 10 [K03357]
- 132609465: anaphase-promoting complex subunit 13 [K12456]
